Ribosome 50S subunit in Phycisphaera mikurensis NBRC 102666

Genome GCF_000284115.1 (Planctomycetota); 31 of 33 orthologous groups present.

- RplA, Ribosomal protein L1 (COG0081): PSMK_RS04030 (WP_014436226.1, 229 aa)
- RplB, Ribosomal protein L2 (COG0090): PSMK_RS14040 (WP_014438282.1, 285 aa)
- RplC, Ribosomal protein L3 (COG0087): PSMK_RS14055 (WP_199243882.1, 232 aa)
- RplD, Ribosomal protein L4 (COG0088): PSMK_RS14050 (WP_014438284.1, 239 aa)
- RplE, Ribosomal protein L5 (COG0094): PSMK_RS13995 (WP_014438273.1, 203 aa)
- RplF, Ribosomal protein L6P/L9E (COG0097): PSMK_RS13980 (WP_014438270.1, 179 aa)
- RplI, Ribosomal protein L9 (COG0359): PSMK_RS07685 (WP_014436993.1, 211 aa)
- RplJ, Ribosomal protein L10 (COG0244): PSMK_RS04035 (WP_014436227.1, 183 aa)
- RplK, Ribosomal protein L11 (COG0080): PSMK_RS04025 (WP_315849936.1, 138 aa)
- RplL, Ribosomal protein L7/L12 (COG0222): PSMK_RS04040 (WP_014436228.1, 129 aa)
- RplM, Ribosomal protein L13 (COG0102): PSMK_RS06690 (WP_014436788.1, 157 aa)
- RplN, Ribosomal protein L14 (COG0093): PSMK_RS14005 (WP_014438275.1, 128 aa)
- RplO, Ribosomal protein L15 (COG0200): PSMK_RS13965 (WP_014438267.1, 170 aa)
- RplP, Ribosomal protein L16/L10AE (COG0197): PSMK_RS14020 (WP_014438278.1, 138 aa)
- RplQ, Ribosomal protein L17 (COG0203): PSMK_RS16850 (WP_014437746.1, 247 aa)
- RplR, Ribosomal protein L18 (COG0256): PSMK_RS13975 (WP_014438269.1, 118 aa)
- RplS, Ribosomal protein L19 (COG0335): PSMK_RS05910 (WP_014436625.1, 144 aa)
- RplT, Ribosomal protein L20 (COG0292): PSMK_RS01825 (WP_014435766.1, 123 aa)
- RplU, Ribosomal protein L21 (COG0261): PSMK_RS02665 (WP_014435944.1, 105 aa)
- RplV, Ribosomal protein L22 (COG0091): PSMK_RS14030 (WP_014438280.1, 109 aa)
- RplW, Ribosomal protein L23 (COG0089): PSMK_RS14045 (WP_014438283.1, 93 aa)
- RplX, Ribosomal protein L24 (COG0198): PSMK_RS14000 (WP_014438274.1, 116 aa)
- RplY, Ribosomal protein L25 (general stress protein Ctc) (COG1825): PSMK_RS12655 (WP_014438007.1, 216 aa)
- RpmA, Ribosomal protein L27 (COG0211): PSMK_RS05585 (WP_014436554.1, 88 aa)
- RpmB, Ribosomal protein L28 (COG0227): PSMK_RS04045 (WP_014436229.1, 89 aa)
- RpmC, Ribosomal protein L29 (COG0255): PSMK_RS14015 (WP_014438277.1, 69 aa)
- RpmE, Ribosomal protein L31 (COG0254): PSMK_RS09275 (WP_014437313.1, 85 aa)
- RpmF, Ribosomal protein L32 (COG0333): PSMK_RS08230 (WP_014437107.1, 64 aa)
- RpmG, Ribosomal protein L33 (COG0267): PSMK_RS03960 (WP_014436211.1, 59 aa)
- RpmH, Ribosomal protein L34 (COG0230): PSMK_RS17545 (WP_014437692.1, 49 aa)
- RpmJ, Ribosomal protein L36 (COG0257): PSMK_RS11420 (WP_014437751.1, 51 aa)
Not found in this genome: RpmD (COG1841), RpmI (COG0291)
